Pathway: Inositol phosphate metabolism - Achromobacter aegrifaciens
KEGG pathway aaeg00562
Organism: Achromobacter aegrifaciens (Prokaryotes > Bacteria > Betaproteobacteria > Achromobacter)
Genes are placed on KEGG's reference pathway by orthology. The organism may not use every step.
Class: Metabolism > Carbohydrate metabolism

Reactions:
1D-myo-Inositol 3-phosphate => myo-Inositol. 1D-myo-Inositol 3-phosphate + H2O <=> myo-Inositol + Orthophosphate (R01187, EC 3.1.3.25). Catalysed by myo-inositol-1(or 4)-monophosphatase: RA224_10290, RA224_28310.
1-Phosphatidyl-D-myo-inositol => Inositol 1-phosphate. 1-Phosphatidyl-D-myo-inositol + H2O <=> Inositol 1-phosphate + 1,2-Diacyl-sn-glycerol (R03332, EC 3.1.4.3). Catalysed by phospholipase C: RA224_19545.
Inositol 1-phosphate => myo-Inositol. Inositol 1-phosphate + H2O <=> myo-Inositol + Orthophosphate (R01185, EC 3.1.3.25). Catalysed by myo-inositol-1(or 4)-monophosphatase: RA224_10290, RA224_28310.
myo-Inositol 4-phosphate => myo-Inositol. myo-Inositol 4-phosphate + H2O <=> myo-Inositol + Orthophosphate (R01186, EC 3.1.3.25). Catalysed by myo-inositol-1(or 4)-monophosphatase: RA224_10290, RA224_28310.
